# Carbon fixation pathways in prokaryotes - Aeromicrobium senzhongii
KEGG pathway asez00720
Organism: Aeromicrobium senzhongii (Prokaryotes > Bacteria > Actinomycetota > Aeromicrobium)
Projected from a reference pathway through KEGG orthologs, so not all of it need apply to this organism.
Class: Metabolism > Energy metabolism

Carbon fixation is an important pathway for autotrophs living in various environments. Plants and cyanobacteria fix CO2 as organic compounds using solar energy mainly by the reductive pentose phosphate cycle (also called Calvin cycle, Calvin-Benson cycle, or Calvin-Benson-Bassham cycle). There are, at least, five additional carbon fixation pathways known to exist in autotrophic bacteria and archaea, which differ in reducing compounds, energy source, and oxygen sensitivity of enzymes. (i) The reductive citric acid cycle (Arnon-Buchanan cycle) is found in microaerophiles and anaerobes, such as green sulfur bacteria. In one complete turn of this cycle, four molecules of CO2 are fixed by the enzymes that are sensitive to oxygen, resulting in the production of one molecule of oxaloacetate, which is itself an intermediate of the cycle. (ii) The reductive acetyl-CoA pathway (Wood-Ljungdahl pathway) is found in strictly anaerobic bacteria and archaea (Proteobacteria, Planctomycetes, Spirochaetes, and Euryarchaeota), some of which are methane-forming. A bifunctional enzyme, carbon monoxide dehydrogenase/acetyl-CoA synthase, catalyzes the reactions from CO2 to CO and from CO2 to a methyl group, and then to generate acetyl-CoA. (iii) The 3-hydroxypropionate bicycle is found in some green non-sulphur bacteria of the family Chloroflexaceae. In one complete turn of this bicycle, three molecules of bicarbonate are converted into one molecule of pyruvate. In addition, this bicycle provides the secondary benefit of useful intermediates for biosynthesis: acetyl-CoA, glyoxylate, and succinyl-CoA. (iv) The hydroxypropionate-hydroxybutyrate cycle is found in aerobic Crenarchaeota, Acidianus, Metallosphaera, and Sulfolobales. Some of the intermediates and the carboxylation reactions are the same as in the 3-hydroxypropionate bicycle. One complete turn of this cycle generates two molecules of acetyl-CoA, one of which is reutilized in the the cycle and the other is removed for cell material biosynthesis. (v) The dicarboxylate-hydroxybutyrate cycle was named after its intermediates: succinate (a kind of dicarboxylate) and hydroxybutyrate. This cycle has been found only in Ignicoccus hospitals, a strictly anaerobic hyperthermophilic archaea. Recent genome study suggests that this cycle may exist in Desulfurococcales (to which Ignicoccus belongs) and Thermoproteales (a taxon close to the origin of archaea). The first half of the cycle, from acetyl-CoA to succinate-CoA, corresponds to the reductive citric acid cycle and the latter half of the cycle, from succinate-CoA to two molecules of acetyl-CoA, corresponds to the hydroxypropionate-hydroxybutyrate cycle.

3-Hydroxypropionate bi-cycle (module M00376, partly present):
1. Acetyl-CoA => Malonyl-CoA. ATP + Acetyl-CoA + HCO3- <=> ADP + Orthophosphate + Malonyl-CoA (R00742, EC 6.4.1.2). Catalysed by acetyl-CoA carboxylase, biotin carboxylase subunit: H9L21_02745; acetyl-CoA carboxylase biotin carboxyl carrier protein: H9L21_12310, H9L21_02705.
2. Malonyl-CoA => 3-Oxopropanoate. Reaction R00740. No gene is listed for this step.
3. 3-Oxopropanoate => 3-Hydroxypropanoate. Reaction R09289. No gene is listed for this step.
4. 3-Hydroxypropanoate => 3-Hydroxypropionyl-CoA. Reaction R09286. No gene is listed for this step.
5. 3-Hydroxypropionyl-CoA => Propenoyl-CoA. Reaction R03045. No gene is listed for this step.
6. Propenoyl-CoA => Propanoyl-CoA. Reaction R00919. No gene is listed for this step.
7. Propanoyl-CoA => (S)-Methylmalonyl-CoA. Reaction R01859. No gene is listed for this step.
8. (S)-Methylmalonyl-CoA => (R)-Methylmalonyl-CoA. (R)-Methylmalonyl-CoA <=> (S)-Methylmalonyl-CoA (R02765, EC 5.1.99.1). Catalysed by methylmalonyl-CoA/ethylmalonyl-CoA epimerase: mce (H9L21_10345).
9. (R)-Methylmalonyl-CoA <=> Succinyl-CoA (R00833, EC 5.4.99.2). Catalysed by methylmalonyl-CoA mutase: scpA (H9L21_13065), H9L21_13070.
10. Succinyl-CoA => Succinate. Reaction R00406. No gene is listed for this step.
11. Succinate <=> Fumarate. Quinone + Succinate <=> Hydroquinone + Fumarate (R02164, EC 1.3.5.1). Catalysed by succinate dehydrogenase flavoprotein subunit: H9L21_12750; succinate dehydrogenase iron-sulfur subunit: H9L21_12745; succinate dehydrogenase cytochrome b subunit: H9L21_12755.
12. Fumarate <=> (S)-Malate. (S)-Malate <=> Fumarate + H2O (R01082, EC 4.2.1.2). Catalysed by fumarate hydratase, class II: H9L21_03750.
13. (S)-Malate => L-Malyl-CoA. Reaction R00406. No gene is listed for this step.
14. L-Malyl-CoA <=> Acetyl-CoA + Glyoxylate (R00473, EC 4.1.3.24). Catalysed by malyl-CoA/(S)-citramalyl-CoA lyase: H9L21_04165.
15. From the product of step 6: Propanoyl-CoA => L-erythro-3-Methylmalyl-CoA. Propanoyl-CoA + Glyoxylate <=> L-erythro-3-Methylmalyl-CoA (R00934, EC 4.1.3.24). Catalysed by malyl-CoA/(S)-citramalyl-CoA lyase: H9L21_04165.
16. L-erythro-3-Methylmalyl-CoA => 2-Methylfumaryl-CoA. L-erythro-3-Methylmalyl-CoA <=> 2-Methylfumaryl-CoA + H2O (R05076, EC 4.2.1.148). Catalysed by 2-methylfumaryl-CoA hydratase: H9L21_11640.
17. 2-Methylfumaryl-CoA <=> 3-Methylfumaryl-CoA (R09283, EC 5.4.1.3). Catalysed by 2-methylfumaryl-CoA isomerase: H9L21_11795.
18. 3-Methylfumaryl-CoA => (3S)-Citramalyl-CoA. Reaction R09282. No gene is listed for this step.
19. (3S)-Citramalyl-CoA <=> Acetyl-CoA + Pyruvate (R00237, EC 4.1.3.25). Catalysed by malyl-CoA/(S)-citramalyl-CoA lyase: H9L21_04165.

Reductive citrate cycle (Arnon-Buchanan cycle) (module M00173, partly present):
1. Acetyl-CoA => Pyruvate. Reaction R01196 or R10866. No gene is listed for this step.
2. Pyruvate => Phosphoenolpyruvate. Reaction R00199 or R00206. No gene is listed for this step.
3. Phosphoenolpyruvate => Oxaloacetate. Orthophosphate + Oxaloacetate <=> H2O + Phosphoenolpyruvate + CO2 (R00345, EC 4.1.1.31). Catalysed by phosphoenolpyruvate carboxylase: ppc (H9L21_13840).
4. Oxaloacetate => (S)-Malate. (S)-Malate + NAD+ <=> Oxaloacetate + NADH + H+ (R00342, EC 1.1.1.37). Catalysed by malate dehydrogenase: H9L21_12935.
5. (S)-Malate <=> Fumarate. Reaction R01082 (H9L21_03750), as in step 12 of module M00376.
6. Fumarate <=> Succinate. Reaction R02164 (H9L21_12750, H9L21_12745, H9L21_12755), as in step 11 of module M00376.
7. Succinate => Succinyl-CoA. ATP + Succinate + CoA <=> ADP + Orthophosphate + Succinyl-CoA (R00405, EC 6.2.1.5). Catalysed by succinyl-CoA synthetase alpha subunit: sucD (H9L21_12895); succinyl-CoA synthetase beta subunit: sucC (H9L21_12890).
8. Succinyl-CoA => 2-Oxoglutarate. Reaction R01197. No gene is listed for this step.
9. 2-Oxoglutarate => Isocitrate. Isocitrate + NADP+ <=> 2-Oxoglutarate + CO2 + NADPH + H+ (R00267, EC 1.1.1.42). Catalysed by isocitrate dehydrogenase: H9L21_12805.
10. Isocitrate => cis-Aconitate. Isocitrate <=> cis-Aconitate + H2O (R01900, EC 4.2.1.3). Catalysed by aconitate hydratase: acnA (H9L21_08755).
11. cis-Aconitate => Citrate. Citrate <=> cis-Aconitate + H2O (R01325, EC 4.2.1.3). Catalysed by aconitate hydratase: acnA.
12. Citrate => (3S)-Citryl-CoA. Reaction R01322. No gene is listed for this step.
13. (3S)-Citryl-CoA => Oxaloacetate + Acetyl-CoA. Reaction R00354. No gene is listed for this step.

Further reactions:
* Acetoacetyl-CoA => Acetyl-CoA. 2 Acetyl-CoA <=> CoA + Acetoacetyl-CoA (R00238, EC 2.3.1.9). Catalysed by acetyl-CoA C-acetyltransferase: H9L21_12355, H9L21_14670, H9L21_02625, H9L21_02780, H9L21_02790, H9L21_08720, H9L21_10335, H9L21_11715.
* 10-Formyltetrahydrofolate => 5,10-Methenyltetrahydrofolate. 5,10-Methenyltetrahydrofolate + H2O <=> 10-Formyltetrahydrofolate + H+ (R01655, EC 3.5.4.9). Catalysed by methylenetetrahydrofolate dehydrogenase (NADP+) / methenyltetrahydrofolate cyclohydrolase: H9L21_12925.
* 5,10-Methenyltetrahydrofolate => 5,10-Methylenetetrahydrofolate. 5,10-Methylenetetrahydrofolate + NADP+ <=> 5,10-Methenyltetrahydrofolate + NADPH (R01220, EC 1.5.1.5). Catalysed by methylenetetrahydrofolate dehydrogenase (NADP+) / methenyltetrahydrofolate cyclohydrolase: H9L21_12925.
* 5,10-Methylenetetrahydrofolate => 5-Methyltetrahydrofolate. 5-Methyltetrahydrofolate + NAD+ <=> 5,10-Methylenetetrahydrofolate + NADH + H+ (R07168, EC 1.5.1.54). Catalysed by methylenetetrahydrofolate reductase (NADH): metF (H9L21_05950).
* Acetate => Acetyl-CoA. ATP + Acetate + CoA <=> AMP + Diphosphate + Acetyl-CoA (R00235, EC 6.2.1.1). Catalysed by acetyl-CoA synthetase: acs (H9L21_00445), H9L21_11730.
